Organism: Oryza alta
Source: MapMan bin assignment (PLAZA 5.0)

Genes assigned to this bin (2):
- GWHGAZTO030894
- GWHGAZTO080562

MapMan bin: RNA processing > RNA modification > pseudouridylation > tRNA pseudouridine synthase (Pus10)
Identifier: 16.5.3.5
Parent bin: RNA processing > RNA modification > pseudouridylation
